Alternate Carbon Metabolism in Psychroserpens jangbogonensis PAMC 27130
Subsystem of EMBL GEMs Psychroserpens jangbogonensis PAMC 27130, a genome-scale metabolic model of Psychroserpens jangbogonensis PAMC 27130. It holds 55 reactions and 38 genes.
The model file names no subsystems; reactions are grouped by the subsystem or pathway that their identifiers have in BiGG, VMH, KEGG or MetaCyc, so a group may be only a fragment of its pathway.

1. Arabinose-5-phosphate isomerase, EC 5.3.1.13
   D-Ribulose 5-phosphate <-> D-Arabinose 5-phosphate  (cytosol)
   Genes: WP_033956467.1

2. N-acetylmuramate 6-phosphate hydrolase, EC 4.2.1.126
   N-acetylmuramate 6-phosphate + H2O -> N-Acetyl-D-glucosamine 6-phosphate + D-Lactate  (cytosol)
   Genes: WP_033962353.1

3. N-acetylglucosamine-6-phosphate deacetylase, EC 3.5.1.25
   N-Acetyl-D-glucosamine 6-phosphate + H2O -> Acetate + D-Glucosamine 6-phosphate  (cytosol)
   Genes: WP_033961414.1

4. Alcohol dehydrogenase (methanol), EC 1.1.1.244
   Methanol + NAD+ <-> Formaldehyde + H+ + NADH  (cytosol)
   Genes: WP_081988233.1

5. Alcohol dehydrogenase (butanol), EC 1.1.1, 1.1.1.-
   NAD+ + Butanol <-> Butanal + H+ + NADH  (cytosol)
   Genes: WP_081988233.1

6. Aldehyde dehydrogenase (butanal, NAD)
   Butanal + H2O + NAD+ -> Butyrate (n-C4:0) + 2 H+ + NADH  (cytosol)
   Genes: WP_033957555.1 or WP_033961913.1

7. Aldehyde dehydrogenase (propanal, NADP)
   H2O + NADP+ + Propanal -> 2 H+ + NADPH + Propionate (n-C3:0)  (cytosol)
   Genes: WP_033961913.1

8. Acetate-CoA ligase (ADP-forming), EC 6.2.1.13
   ATP + CoA + Propionate (n-C3:0) -> ADP + Phosphate + Propanoyl-CoA  (cytosol)
   Genes: WP_033957995.1

9. Allantoate amidohydrolase, EC 3.5.3.9
   Allantoate + 2 H+ + 2 H2O -> CO2 + 2 Ammonium + (-)-Ureidoglycolate  (cytosol)
   Genes: WP_033961163.1

10. L-fucose isomerase, EC 5.3.1.3
   D Arabinose <-> D-Ribulose  (cytosol)
   Genes: WP_033957862.1

11. 3,5-cyclic-nucleotide phosphodiesterase
   H2O + Cyclic diguanosine monophosphate -> H+ + 5-Phosphoguanylyl(3->5)guanosine  (cytosol)
   Genes: WP_033956049.1 or WP_033959099.1 or WP_033961173.1

12. 2,4-dihydroxyhept-2-ene-1,7-dioic acid aldolase, EC 4.1.2.52
   2,4-Dihydroxyhept-2-enedioate -> Pyruvate + Succinic semialdehyde  (cytosol)

13. Glycerol-3-phosphate dehydrogenase (NADP), EC 1.1.1.94
   Glycerol 3-phosphate + NADP+ <-> Dihydroxyacetone phosphate + H+ + NADPH  (cytosol)
   Genes: WP_033957236.1

14. Tagatose-bisphosphate aldolase, EC 4.1.2.40
   D-Tagatose 1,6-biphosphate <-> Dihydroxyacetone phosphate + Glyceraldehyde 3-phosphate  (cytosol)

15. D-galactose 1-phosphatase, EC 3.1.3.94
   Alpha-D-Galactose 1-phosphate + H2O -> D-Galactose + Phosphate  (periplasm)
   Genes: WP_033960575.1

16. A-galactosidase (melibiose), EC 3.2.1.22
   H2O + Melibiose -> D-Galactose + D-Glucose  (cytosol)
   Genes: WP_033960586.1

17. Galactokinase, EC 2.7.1.6
   ATP + D-Galactose <-> ADP + Alpha-D-Galactose 1-phosphate + H+  (cytosol)

18. UDPglucose--hexose-1-phosphate uridylyltransferase, EC 2.7.7.12
   Alpha-D-Galactose 1-phosphate + UDPglucose <-> D-Glucose 1-phosphate + UDPgalactose  (cytosol)

19. Phosphoglucomutase, EC 5.4.2.5
   D-Glucose 1-phosphate <-> D-Glucose 6-phosphate  (cytosol)
   Genes: WP_033960182.1 or WP_033962251.1

20. Alpha,alpha-trehalose-phosphate synthase (UDP-forming), EC 2.4.1.15
   D-Glucose 6-phosphate + UDPglucose -> H+ + Alpha,alpha'-Trehalose 6-phosphate + UDP  (cytosol)

21. Trehalose-6-phosphate hydrolase, EC 3.2.1.93
   H2O + Alpha,alpha'-Trehalose 6-phosphate -> D-Glucose 6-phosphate + D-Glucose  (cytosol)
   Genes: WP_033959990.1

22. Xylose isomerase, EC 5.3.1.5
   D-Glucose <-> D-Fructose  (cytosol)

23. UDPglucose 4-epimerase, EC 5.1.3.2
   UDPglucose <-> UDPgalactose  (cytosol)
   Genes: WP_033958615.1 or WP_033959898.1 or WP_033961243.1

24. Galactitol-1-phosphate dehydrogenase, EC 1.1.1.251, 1.1.1.
   Galactitol 1-phosphate + NAD+ <-> H+ + NADH + D-Tagatose 6-phosphate  (cytosol)

25. Phosphofructokinase, EC 2.7.1.56
   ATP + D-Tagatose 6-phosphate -> ADP + H+ + D-Tagatose 1,6-biphosphate  (cytosol)
   Genes: WP_033958373.1

26. Hydroxypyruvate reductase (NADH), EC 1.1.1.81
   H+ + Hydroxypyruvate + NADH -> (R)-Glycerate + NAD+  (cytosol)
   Genes: WP_033957281.1

27. Ketoinositol reductase
   Myo-Inositol + NADP+ <-> H+ + NADPH + 2-Inosose  (cytosol)

28. B-galactosidase, EC 3.2.1.23
   H2O + Lactose -> D-Galactose + D-Glucose  (cytosol)
   Genes: WP_033957938.1

29. Lactaldehyde dehydrogenase, EC 1.2.1.22
   H2O + L-Lactaldehyde + NAD+ -> 2 H+ + L-Lactate + NADH  (cytosol)
   Genes: WP_033957555.1 or WP_033961913.1

30. Lacaldehyde reductase (S-propane-1,2-diol forming), EC 1.1.1.77
   H+ + L-Lactaldehyde + NADH <-> (S)-Propane-1,2-diol + NAD+  (cytosol)
   Genes: WP_033957555.1

31. Maltodextrin glucosidase (maltoheptaose), EC 3.2.1.20
   H2O + Maltoheptaose -> D-Glucose + Maltohexaose  (cytosol)
   Genes: WP_033959990.1 or WP_033960586.1

32. Maltodextrin glucosidase (maltohexaose), EC 3.2.1.20
   H2O + Maltohexaose -> D-Glucose + Maltopentaose  (cytosol)
   Genes: WP_033959990.1 or WP_033960586.1

33. Maltodextrin glucosidase (maltopentaose), EC 3.2.1.74
   H2O + Maltopentaose -> D-Glucose + Maltotetraose  (cytosol)
   Genes: WP_033959990.1 or WP_033960586.1

34. Maltodextrin glucosidase (maltotetraose)
   H2O + Maltotetraose -> D-Glucose + Maltotriose  (cytosol)
   Genes: WP_033959990.1 or WP_033960586.1

35. Maltodextrin glucosidase (maltotriose), EC 3.2.1.20
   H2O + Maltotriose -> D-Glucose + Maltose  (cytosol)
   Genes: WP_033959990.1 or WP_033960586.1

36. Maltose trehalose isomerase, EC 5.4.99.16
   Trehalose <-> Maltose  (cytosol)
   Genes: WP_033959989.1

37. Methylmalonyl-CoA mutase
   Succinyl-CoA -> (S)-Methylmalonyl-CoA  (cytosol)
   Genes: WP_033956375.1

38. Methylmalonyl-CoA decarboxylase, EC 4.1.1.9
   H+ + (S)-Methylmalonyl-CoA -> CO2 + Propanoyl-CoA  (cytosol)

39. Methylmalonyl-CoA epimerase, EC 5.1.99.1
   (R)-Methylmalonyl-CoA <-> (S)-Methylmalonyl-CoA  (cytosol)
   Genes: WP_033959467.1

40. Methylmalonyl-CoA mutase, EC 5.4.99.2
   Succinyl-CoA -> (R)-Methylmalonyl-CoA  (cytosol)
   Genes: WP_033956375.1

41. Ring 1,2-phenylacetyl-CoA epoxidase (NADPH)
   H+ + NADPH + O2 + Phenylacetyl-CoA -> H2O + NADP+ + Ring 1,2-epoxyphenylacetyl-CoA  (cytosol)

42. Ring 1,2-epoxyphenylacetyl-CoA isomerase (oxepin-CoA forming)
   Ring 1,2-epoxyphenylacetyl-CoA <-> 2-oxepin-2(3H)-ylideneacetyl-CoA  (cytosol)
   Genes: WP_033961070.1

43. Oxepin-CoA hydrolase/ 3-oxo-5,6-dehydrosuberyl-CoA semialdehyde dehydrogenase (NADP+)
   2-oxepin-2(3H)-ylideneacetyl-CoA + 2 H2O + NADP+ -> 3-oxo-5,6-dehydrosuberyl-CoA + 2 H+ + NADPH  (cytosol)
   Genes: WP_033961053.1

44. 3-oxo-5,6-dehydrosuberyl-CoA thiolase, EC 2.3.1.223
   3-oxo-5,6-dehydrosuberyl-CoA + CoA -> 2,3-dehydroadipyl-CoA + Acetyl-CoA  (cytosol)
   Genes: WP_033961064.1 and WP_033961070.1

45. 2,3-dehydroadipyl-CoA hydratase, EC 4.2.1.17
   2,3-dehydroadipyl-CoA + H2O <-> (3S)-3-Hydroxyadipyl-CoA  (cytosol)

46. 3-hydroxyadipyl-CoA dehydrogenase (NAD+), EC 1.1.1.35
   (3S)-3-Hydroxyadipyl-CoA + NAD+ <-> H+ + NADH + 3-Oxoadipyl-CoA  (cytosol)

47. Phosphoglycolate phosphatase, EC 3.1.3.18
   2-Phosphoglycolate + H2O -> Glycolate + Phosphate  (cytosol)
   Genes: WP_033959278.1

48. Phosphomannomutase, EC 5.4.2.8
   D-Mannose 1-phosphate <-> D-Mannose 6-phosphate  (cytosol)
   Genes: WP_033957883.1 or WP_033961573.1

49. Mannose-6-phosphate isomerase, EC 5.3.1.8
   D-Mannose 6-phosphate <-> D-Fructose 6-phosphate  (cytosol)
   Genes: WP_033957118.1 or WP_033959549.1

50. Phosphopentomutase 2 (deoxyribose), EC 5.4.2.7
   2-Deoxy-D-ribose 1-phosphate <-> 2-Deoxy-D-ribose 5-phosphate  (cytosol)

51. Deoxyribose-phosphate aldolase, EC 4.1.2.4
   2-Deoxy-D-ribose 5-phosphate -> Acetaldehyde + Glyceraldehyde 3-phosphate  (cytosol)
   Genes: WP_033961917.1 or WP_052172587.1

52. Aldehyde dehydrogenase (acetaldehyde, NAD), EC 1.2.1.5
   Acetaldehyde + H2O + NAD+ -> Acetate + 2 H+ + NADH  (cytosol)
   Genes: WP_033957166.1 or WP_033957555.1 or WP_033961913.1

53. Aldehyde dehydrogenase (acetaldehyde, NADP), EC 1.2.1.5
   Acetaldehyde + H2O + NADP+ -> Acetate + 2 H+ + NADPH  (cytosol)
   Genes: WP_033961913.1

54. Sucrose hydrolyzing enzyme, EC 3.2.1.48
   H2O + Sucrose -> D-Fructose + D-Glucose  (cytosol)
   Genes: WP_033959990.1

55. 3-methyl-2-oxopentanoate dehydrogenase (ferredoxin)
   (S)-3-Methyl-2-oxopentanoate + CoA + Ferredoxin (oxidized form 4:2) <-> CO2 + H+ + 2-Methylbutanoyl-CoA + Ferredoxin (reduced form 4:2)  (cytosol)

Genes: WP_033956467.1, WP_033957995.1, WP_033962353.1, WP_033961414.1, WP_081988233.1, WP_033957166.1, WP_033957555.1, WP_033961913.1, WP_033961163.1, WP_033957862.1, WP_033956049.1, WP_033959099.1, WP_033961173.1, WP_033961917.1, WP_052172587.1, WP_033957236.1, WP_033960575.1, WP_033960586.1, WP_033957281.1, WP_033957938.1, WP_033957118.1, WP_033959549.1, WP_033959990.1, WP_033959467.1, WP_033956375.1, WP_033959989.1, WP_033961053.1, WP_033961064.1, WP_033961070.1, WP_033958373.1, WP_033959278.1, WP_033960182.1, WP_033962251.1, WP_033957883.1, WP_033961573.1, WP_033958615.1, WP_033959898.1, WP_033961243.1